FAD biosynthesis in Dysgonomonas hofstadii

Class: Cofactor biosynthesis. Proteins placed by automatic annotation (unreviewed entries).

Sub-pathway: FAD from FMN
Step 1 of 1: FAD synthase (EC 2.7.7.2); riboflavin kinase (EC 2.7.1.26). Genes: GGR21_004270 (A0A840CSD7)
  FMN + ATP + H(+) = FAD + diphosphate [RHEA:17237]
  riboflavin + ATP = FMN + ADP + H(+) [RHEA:14357]
